Type II secretion/Type IV pili in Thalassomonas viridans XOM25

Genome GCF_000948985.2 (Gammaproteobacteria); 20 of 27 orthologous groups present.

- FimT, Type IV pilus assembly protein FimT or FimU (COG4970): SG34_RS06610 (WP_053047422.1, 184 aa)
- GspC, Type II secretion system/type IV pili GspC/PulC/PilP protein, contains PDZ domain (COG3031): SG34_RS01390 (WP_044841134.1, 330 aa)
- GspD, Type II/type III secretion systems/type IV pilus secretin GspD/PulD/PilQ/YscC/InvG/EscC/HrcC,GspD/ SctC family (COG1450): SG34_RS01395 (WP_152647396.1, 669 aa), SG34_RS15325 (WP_044840931.1, 548 aa), SG34_RS21715 (WP_044836569.1, 674 aa), SG34_RS24830 (WP_044837991.1, 557 aa), SG34_RS32455 (WP_044840640.1, 495 aa)
- GspE, Type II secretion system/type IV pilus assembly ATPase GspE/PulE/PilB (COG2804): SG34_RS01400 (WP_084724102.1, 540 aa), SG34_RS03730 (WP_053046400.1, 566 aa), SG34_RS21760 (WP_044836560.1, 550 aa), SG34_RS24815 (WP_044837988.1, 570 aa)
- GspF, Type II secretion system/type IV pilus membrane platform protein GspF/PulF/PilC (COG1459): SG34_RS01405 (WP_044841135.1, 405 aa), SG34_RS03725 (WP_044836840.1, 413 aa), SG34_RS21755 (WP_044836561.1, 400 aa), SG34_RS24810 (WP_044837987.1, 410 aa)
- GspL, Type II secretion system/type IV pilus alignment protein GspL/PulL/PilM (COG4972): SG34_RS24850 (WP_152647130.1, 292 aa), SG34_RS26245 (WP_044839581.1, 358 aa)
- GspM, Type II secretion system/type IV pilus alignment protein GspM/PulM/PilN (COG3166): SG34_RS26240 (WP_044839580.1, 196 aa)
- GspN, Type II secretion system protein GspN/PulN (COG6001): SG34_RS01445 (WP_044841141.1, 247 aa)
- GspO, Type II secretion system/type IV prepilin peptidase GspO/PulO/PilD (COG1989): SG34_RS03720 (WP_274038509.1, 294 aa)
- GspO, Type II secretion system/type IV prepilin peptidase GspO/PulO/PilD (COG2165): SG34_RS01410 (WP_044841136.1, 147 aa), SG34_RS01420 (WP_053047228.1, 127 aa), SG34_RS21740 (WP_044836564.1, 234 aa), SG34_RS21745 (WP_044836563.1, 142 aa), SG34_RS21750 (WP_044836562.1, 175 aa), SG34_RS21765 (WP_044836559.1, 131 aa), SG34_RS24780 (WP_044837981.1, 286 aa), SG34_RS24785 (WP_044837982.1, 188 aa), SG34_RS24790 (WP_053046553.1, 161 aa), SG34_RS24795 (WP_044837984.1, 165 aa), SG34_RS24800 (WP_044837985.1, 201 aa), SG34_RS26740 (WP_084723770.1, 161 aa), SG34_RS31680 (WP_044837606.1, 174 aa)
- ComE, Type II secretion system/DNA uptake membrane channel ComE/HofQ (COG4796): SG34_RS26225 (WP_236701266.1, 689 aa)
- PulJ, Type II secretion system protein PulJ/XcpW (COG4795): SG34_RS01425 (WP_044841137.1, 242 aa)
- PilO, Type II secretion system/type IV pilus alignment protein PilO (COG3167): SG34_RS26235 (WP_044839579.1, 196 aa)
- FimV, Type IV pilus assembly protein FimV (COG3170): SG34_RS19690 (WP_274038334.1, 1183 aa)
- PilA, Type IV pilus major pilin PilA (COG4969): SG34_RS03735 (WP_236701185.1, 138 aa)
- PilE, Type IV pilus minor pilin/pseudopilin PilE (COG4968): SG34_RS06600 (WP_236701376.1, 139 aa)
- PilF, Type IV pilus assembly pilotin PilF, contains TPR repeats (COG3063): SG34_RS04820 (WP_053047009.1, 392 aa), SG34_RS18765 (WP_044838167.1, 466 aa), SG34_RS19710 (WP_044837660.1, 402 aa), SG34_RS27605 (WP_152647311.1, 919 aa), SG34_RS29155 (WP_044840897.1, 1094 aa), SG34_RS29395 (WP_044840471.1, 545 aa)
- PilV, Type IV pilus minor pilin/pseudopilin PilV (COG4967): SG34_RS06580 (WP_044842035.1, 187 aa)
- PilW, Type IV pilus minor pilin/pseudopilin PilW (COG4966): SG34_RS06585 (WP_044842034.1, 327 aa)
- PilY1, Type IV pilus tip-associated adhesin PilY1 (COG3419): SG34_RS06595 (WP_053047424.1, 1187 aa), SG34_RS13935 (WP_044838115.1, 1192 aa)
Not found in this genome: EpsS (COG6003), GspS (COG6002), PilJ (COG6004), PilT (COG2805), PilX (COG4726), PilX2 (COG6006), PilY2 (COG6005)
